Arginine biosynthesis II (acetyl cycle)

Organism: Vigna radiata
Source: Plant Reactome R-VRA-1119622; GO: obsolete L-arginine biosynthetic process via ornithine (GO:0042450)

Inferred computationally, by protein orthology, from the curated rice pathway; names of forms and residue numbers follow that pathway's proteins.

Parent pathway: Amino acid biosynthesis

Steps, following the curated links (steps without a link are placed after those that make their inputs):

Step 1. Conversion of N-acetylglutamyl phosphate to N-acetyl-L-glutamate-5-semialdehyde
Inputs: N-acetylglutamyl-phosphate + NADPH
Outputs: N-acetyl-L-glutamate 5-semialdehyde + NADP+ + Pi
Compartment: plastid stroma
Enzyme or catalyst: LOC106777054, N-acetyl-gamma-glutamyl-phosphate reductase (NADP+) activity (EC 1.2.1.38)
Where:
  N-acetylglutamyl-phosphate = N-acetyl-L-gamma-glutamyl phosphate
  N-acetyl-L-glutamate 5-semialdehyde = 2-acetamido-5-oxopentanoic acid
Next: step 2

Step 2. Conversion of L-Glu to N-acetyl-L-ornithine
Inputs: L-Glu + N-acetyl-L-glutamate 5-semialdehyde
Outputs: N-acetyl-L-ornithine + 2OG
Compartment: plastid stroma
Enzyme or catalyst: Homologues of acetylornithine transaminase, aspartate-semialdehyde dehydrogenase (NADP+) activity (EC 1.2.1.11)
Where:
  L-Glu = L-glutamate(1-)
  N-acetyl-L-ornithine = N(2)-acetyl-L-ornithine
  2OG = 2-oxoglutarate(2-)
  Homologues of acetylornithine transaminase = any of LOC106762964, LOC106770696
Next: step 3
Leads on, in another pathway, to: Synthesis of L-Ornithine catalyzed by deacetylase (in Arginine biosynthesis)

Step 3. Synthesis of L-Ornithine catalyzed by acetyltransferase
Inputs: N-acetyl-L-ornithine + L-Glu
Outputs: L-Orn + NAcGlu
Compartment: plastid stroma
Enzyme or catalyst: LOC106771122, L-glutamate N-acetyltransferase activity, acting on acetyl-L-ornithine as donor (EC 2.3.1.35)
Where:
  L-Orn = L-ornithinium(1+)
  NAcGlu = N-acetyl-L-glutamic acid

Step 4. L-Glu converts to NAcGlu
Inputs: L-Glu + Ac-CoA
Outputs: NAcGlu + CoA-SH
Compartment: plastid stroma
Enzyme or catalyst: Homologues of Aminoacid-N-acetyltransferase, L-glutamate N-acetyltransferase activity, acting on acetyl-CoA as donor (EC 2.3.1.1)
Where:
  Ac-CoA = acetyl-CoA(4-)
  CoA-SH = coenzyme A(4-)
  Homologues of Aminoacid-N-acetyltransferase = any of LOC106769203, LOC106778036

Members (6): LOC106762964, LOC106769203, LOC106770696, LOC106771122, LOC106777054, LOC106778036